# Carbohydrate metabolism > oxidative pentose phosphate pathway > oxidative phase > 6-phosphogluconolactonase

Organism: Carica papaya
Source: MapMan bin assignment (PLAZA 5.0)

Genes assigned to this bin (3):
- Cpa.g.sc36.1
- Cpa.g.sc3.135
- Cpa.g.sc1.149

Identifier: 3.9.1.2
Parent bin: Carbohydrate metabolism > oxidative pentose phosphate pathway > oxidative phase
